MapMan bin: Phytohormone action > salicylic acid > conjugation and degradation > SAM-dependent carboxyl methyltransferase
Species: Brassica napus
Database: MapMan bin assignment (PLAZA 5.0)
Identifier: 11.8.3.1
Parent bin: Phytohormone action > salicylic acid > conjugation and degradation

Genes assigned to this bin (4):
C05p56600, A05p37840, C03p44950, A03p37080
